A KEGG organism pathway
Organism: Cololabis saira (Pacific saury) (Eukaryotes > Animals > Fishes > other Teleostei)
Projected from a reference pathway through KEGG orthologs, so not all of it need apply to this organism.

[Interactions and regulation (reference wiring, genes placed by orthology)]
- tgfb1a group (tgfb1a, tgfb5, tgfb3, 133464397 [TGFB3]) activates tgfbr1b group (tgfbr1b, tgfbr2l, 133424374 [TGFBR2], 133425003 [TGFBR2]).
- tgfbr1b group activates smad3b/smad3a.
- ADP activates stk11.
- stk11 activates prkaa1 group (prkaa1, prkaa2, prkab1b, prkab2, prkab1a, prkag3a, prkag3b, 133450913 [PRKAB], 133423738 [PRKAG], 133448754 [PRKAG], 133452735 [PRKAG]) and foxo1a group (foxo1a, foxo3b, foxo6b, foxo3a, foxo4, 133459691 [FOXO1], 133436727 [FOXO6]) by phosphorylation.
- prkaa1 group activates foxo1a group by phosphorylation.
- AMP activates stk11.
- mapk8b group (mapk8b, mapk9, mapk10, mapk8a) activates foxo1a group by phosphorylation.
- 133448477 [STK4] activates foxo1a group by phosphorylation.
- nlk1/nlk2 inhibits foxo1a group by phosphorylation.
- igf1/igf3 activates igf1ra/133464921 [IGF1R].
- igf1ra/133464921 [IGF1R] activates irs4b group (irs4b, irs2b, si:ch73-335l21.1, si:ch211-284e13.4, 133425068 [IRS2]).
- irs4b group activates pik3cb group (pik3cb, pik3cd, pik3r2, pik3r1, pik3r3b, zgc:158659, 133453039 [PIK3CA_B_D], 133458579 [PIK3CA_B_D], 133451344 [PIK3R1_2_3], 133453078 [PIK3R1_2_3], 133458551 [PIK3R1_2_3]).
- pik3cb group activates Phosphatidylinositol-3,4,5-trisphosphate.
- Phosphatidylinositol-3,4,5-trisphosphate activates pdpk1b.
- pdpk1b activates ikbkb/133419240 [IKBKA]/133463692 [IKBKA], akt2 group (akt2, akt3b, akt1, akt3a, 133459420 [AKT], 133460147 [AKT]) and sgk1 group (sgk1, sgk2b, sgk2a, sgk3, 133460757 [SGK1], 133461363 [SGK1]) by phosphorylation.
- sgk1 group inhibits foxo1a group by phosphorylation.
- akt2 group activates ikbkb/133419240 [IKBKA]/133463692 [IKBKA] by phosphorylation.
- akt2 group inhibits foxo1a group by phosphorylation.
- ikbkb/133419240 [IKBKA]/133463692 [IKBKA] inhibits foxo1a group by phosphorylation.
- ikbkb/133419240 [IKBKA]/133463692 [IKBKA] inhibits ptenb/133464057 [PTEN].
- ptenb/133464057 [PTEN] inhibits Phosphatidylinositol-3,4,5-trisphosphate by dephosphorylation.
- ins/133447659 [INS]/133460155 [INS] activates insrb/133452418 [INSR].
- insrb/133452418 [INSR] activates irs4b group.
- setd7 inhibits foxo1a group by methylation.
- L-Glutamate activates grm1a/133461932 [GRM1].
- grm1a/133461932 [GRM1] binds homer1 and agap2/133448714 [AGAP2].
- homer1 indirectly activates pik3cb group.
- agap2/133448714 [AGAP2] indirectly activates pik3cb group.
- il10 indirectly activates stat3.
- stat3 activates foxo1a group.
- csnk1e/133421402 [CSNK1E] activates foxo1a group by phosphorylation.
- mapk11 group (mapk11, mapk12a, mapk14a, mapk13, 133424599 [P38], 133448813 [P38], zgc:171775) activates foxo1a group by phosphorylation.
- cdk2 inhibits foxo1a group by phosphorylation.
- prmt1 activates foxo1a group by methylation.
- usp7 inhibits foxo1a group.
- foxo1a group induces expression of ccnb3/133455441 [CCNB1]/133422026 [CCNB2], ccnd1 group (ccnd1, ccndx, ccnd2a, 133424308 [CCND2], 133424530 [CCND2]), ccng2/133451157 [CCNG2], cdkn2d, cdkn1d/cdkn1a, cdkn1bb, rbl2, plk1 group (plk1, plk2b, plk3, plk4), gadd45ga group (gadd45ga, gadd45aa, gadd45gb.1, 133454766 [GADD45], 133457903 [GADD45], 133462050 [GADD45]), cd40lg/faslg, bcl2l11, tnfsf10/133462896 [TNFSF10], bcl6ab/bcl6aa, bnip4/zgc:73226, atg12, gabarapa/gabarapl2/zgc:92606, cat, sod2, atm, pck2/pck1, g6pc1a.1 group (g6pc1a.1, g6pc3, g6pc1a.2, 133446452 [G6PC]), il7r, klf2b/133458000 [KLF2], s1pr1/s1pr4, rag1/rag2 and fbxo25/fbxo32.
- egf activates egfra/133423117 [EGFR].
- egfra/133423117 [EGFR] activates grb2b.
- grb2b activates sos2/133449012 [SOS].
- sos2/133449012 [SOS] activates hrasa/kras/zgc:55558.
- hrasa/kras/zgc:55558 activates braf/raf1a/araf.
- braf/raf1a/araf activates map2k1/map2k2a by phosphorylation.
- map2k1/map2k2a activates mapk3/mapk1 by phosphorylation.
- mapk3/mapk1 inhibits foxo1a group by phosphorylation.

[Genes]
- zgc:158659 (133420181): phosphatidylinositol 4,5-bisphosphate 3-kinase catalytic subunit alpha isoform [K00922; EC 2.7.1.153]
- pik3cb (133441578): phosphatidylinositol 4,5-bisphosphate 3-kinase catalytic subunit beta isoform [K00922; EC 2.7.1.153]
- 133453039: phosphatidylinositol 4,5-bisphosphate 3-kinase catalytic subunit alpha isoform [K00922; EC 2.7.1.153]
- pik3cd (133457284): phosphatidylinositol 4,5-bisphosphate 3-kinase catalytic subunit delta isoform [K00922; EC 2.7.1.153]
- 133458579: phosphatidylinositol 4,5-bisphosphate 3-kinase catalytic subunit alpha isoform-like [K00922; EC 2.7.1.153]
- g6pc1a.1 (133418878): glucose-6-phosphatase a, catalytic subunit, tandem duplicate 1 [K01084; EC 3.1.3.9]
- g6pc3 (133419234): glucose-6-phosphatase 3 [K01084; EC 3.1.3.9]
- g6pc1a.2 (133419245): glucose-6-phosphatase catalytic subunit 1 [K01084; EC 3.1.3.9]
- 133446452: glucose-6-phosphatase 2-like [K01084; EC 3.1.3.9]
- ptenb (133418786): phosphatidylinositol 3,4,5-trisphosphate 3-phosphatase and dual-specificity protein phosphatase PTEN [K01110; EC 3.1.3.16, 3.1.3.48, 3.1.3.67]
- 133464057: phosphatidylinositol 3,4,5-trisphosphate 3-phosphatase and dual-specificity protein phosphatase PTEN isoform X1 [K01110; EC 3.1.3.16, 3.1.3.48, 3.1.3.67]
- pck2 (133422974): phosphoenolpyruvate carboxykinase [GTP], mitochondrial [K01596; EC 4.1.1.32]
- pck1 (133448257): phosphoenolpyruvate carboxykinase, cytosolic [GTP] [K01596; EC 4.1.1.32]
- cdk2 (133448705): cyclin-dependent kinase 2 [K02206; EC 2.7.11.22]
- 133451344: phosphatidylinositol 3-kinase regulatory subunit alpha-like [K02649]
- pik3r2 (133452923): phosphatidylinositol 3-kinase regulatory subunit beta [K02649]
- 133453078: phosphatidylinositol 3-kinase regulatory subunit gamma-like isoform X1 [K02649]
- pik3r1 (133455087): phosphatidylinositol 3-kinase regulatory subunit alpha [K02649]
- pik3r3b (133457924): phosphoinositide-3-kinase, regulatory subunit 3b (gamma) [K02649]
- 133458551: phosphatidylinositol 3-kinase regulatory subunit gamma-like isoform X1 [K02649]
- hrasa (133444043): HRas proto-oncogene, GTPase a [K02833]
- 133449012: son of sevenless [K03099]
- sos2 (133462456): son of sevenless [K03099]
- cat (133443693): catalase [K03781; EC 1.11.1.6]
- skp2 (133454887): F-box and leucine-rich repeat protein 1 (S-phase kinase-associated protein 2) [K03875]
- s1pr1 (133458691): sphingosine 1-phosphate receptor 1 [K04288]
- s1pr4 (133457805): sphingosine 1-phosphate receptor 4 [K04293]
- egf (133447340): pro-epidermal growth factor [K04357]
- 133423117: melanoma receptor tyrosine-protein kinase-like [K04361; EC 2.7.10.1]
- egfra (133452222): epidermal growth factor receptor [K04361; EC 2.7.10.1]
- grb2b (133422094): growth factor receptor-bound protein 2 [K04364]
- braf (133423809): serine/threonine-protein kinase B-raf isoform X1 [K04365; EC 2.7.11.1]
- raf1a (133457013): raf-1 proto-oncogene, serine/threonine kinase a isoform X1 [K04366; EC 2.7.11.1]
- map2k1 (133444196): dual specificity mitogen-activated protein kinase kinase 1 isoform X1 [K04368; EC 2.7.12.2]
- map2k2a (133458123): dual specificity mitogen-activated protein kinase kinase 2a [K04369; EC 2.7.12.2]
- mapk3 (133422106): mitogen-activated protein kinase 3 [K04371; EC 2.7.11.24]
- mapk1 (133451560): mitogen-activated protein kinase 1 [K04371; EC 2.7.11.24]
- 133424374: TGF-beta receptor type-2-like [K04388; EC 2.7.11.30]
- 133425003: TGF-beta receptor type-2-like [K04388; EC 2.7.11.30]
- tgfbr2l (133445825): TGF-beta receptor type-2 [K04388; EC 2.7.11.30]
- cd40lg (133447624): CD40 ligand [K04389]
- faslg (133457734): tumor necrosis factor ligand superfamily member 6 [K04389]
- gadd45ga (133451099): growth arrest and DNA-damage-inducible protein [K04402]
- gadd45aa (133452021): growth arrest and DNA-damage-inducible protein [K04402]
- 133454766: growth arrest and DNA-damage-inducible protein [K04402]
- gadd45gb.1 (133454767): growth arrest and DNA-damage-inducible protein [K04402]
- 133457903: growth arrest and DNA-damage-inducible protein [K04402]
- 133462050: growth arrest and DNA-damage-inducible protein [K04402]
- 133448477: serine/threonine-protein kinase 4-like [K04411]
- mapk8b (133419376): mitogen-activated protein kinase 8 isoform X1 [K04440; EC 2.7.11.24]
- mapk9 (133446927): mitogen-activated protein kinase 9 [K04440; EC 2.7.11.24]
- mapk10 (133454946): mitogen-activated protein kinase 10 isoform X1 [K04440; EC 2.7.11.24]
- mapk8a (133463188): mitogen-activated protein kinase 8 isoform X1 [K04440; EC 2.7.11.24]
- mapk11 (133424507): mitogen-activated protein kinase 11 [K04441; EC 2.7.11.24]
- 133424599: mitogen-activated protein kinase 12-like [K04441; EC 2.7.11.24]
- mapk12a (133443998): mitogen-activated protein kinase 12 [K04441; EC 2.7.11.24]
- 133448813: mitogen-activated protein kinase 14A-like isoform X1 [K04441; EC 2.7.11.24]
- mapk14a (133457237): mitogen-activated protein kinase 14A isoform X1 [K04441; EC 2.7.11.24]
- mapk13 (133457392): mitogen-activated protein kinase 13 isoform X1 [K04441; EC 2.7.11.24]
- zgc:171775 (133457477): STKc_p38 domain-containing protein [K04441; EC 2.7.11.24]
- akt2 (133441525): RAC-beta serine/threonine-protein kinase [K04456; EC 2.7.11.1]
- akt3b (133446978): RAC-gamma serine/threonine-protein kinase [K04456; EC 2.7.11.1]
- 133459420: RAC-beta serine/threonine-protein kinase-like [K04456; EC 2.7.11.1]
- 133460147: RAC-beta serine/threonine-protein kinase-like [K04456; EC 2.7.11.1]
- akt1 (133462884): RAC-alpha serine/threonine-protein kinase [K04456; EC 2.7.11.1]
- akt3a (133464012): RAC-gamma serine/threonine-protein kinase isoform X1 [K04456; EC 2.7.11.1]
- 133419240: inhibitor of nuclear factor kappa-B kinase subunit alpha-like [K04467; EC 2.7.11.10]
- 133463692: inhibitor of nuclear factor kappa-B kinase subunit alpha-like [K04467; EC 2.7.11.10]
- nlk1 (133422551): nemo-like kinase, type 1 [K04468; EC 2.7.11.24]
- nlk2 (133441455): serine/threonine-protein kinase NLK [K04468; EC 2.7.11.24]
- ep300a (133419500): E1A/CREB-binding protein [K04498; EC 2.3.1.48]
- crebbpb (133421616): E1A/CREB-binding protein [K04498; EC 2.3.1.48]
- ep300b (133422058): E1A/CREB-binding protein [K04498; EC 2.3.1.48]
- crebbpa (133443976): E1A/CREB-binding protein [K04498; EC 2.3.1.48]
- ccnd1 (133457669): G1/S-specific cyclin-D1 [K04503]
- 133447659: insulin-like [K04526]
- ins (133459997): insulin [K04526]
- 133460155: insulin-like [K04526]
- 133452418: insulin receptor-like [K04527; EC 2.7.10.1]
- insrb (133458429): insulin receptor b [K04527; EC 2.7.10.1]
- sod2 (133464877): superoxide dismutase, Fe-Mn family [K04564; EC 1.15.1.1]
- 133461932: metabotropic glutamate receptor 1-like [K04603]
- grm1a (133464405): metabotropic glutamate receptor 1 isoform X1 [K04603]
- tgfbr1b (133423430): TGF-beta receptor type-1b [K04674; EC 2.7.11.30]
- stat3 (133422719): signal transducer and activator of transcription 3 isoform X1 [K04692]
- tnfsf10 (133423432): tumor necrosis factor ligand superfamily member 10 [K04721]
- 133462896: tumor necrosis factor ligand superfamily member 10-like [K04721]
- atm (133441620): serine-protein kinase ATM [K04728; EC 2.7.11.1]
- il7r (133454796): interleukin 7 receptor [K05072]
- igf1ra (133444270): insulin-like growth factor 1a receptor [K05087; EC 2.7.10.1]
- 133464921: insulin-like growth factor 1 receptor [K05087; EC 2.7.10.1]
- il10 (133449471): interleukin-10 [K05443]
- igf1 (133424382): insulin-like growth factor I [K05459]
- igf3 (133456311): insulin-like growth factor 3 [K05459]
- 133455441: G2/mitotic-specific cyclin-B1 [K05868]
- pdpk1b (133418928): 3-phosphoinositide-dependent protein kinase 1 [K06276; EC 2.7.11.1]
- cdkn2d (133428495): cyclin-dependent kinase inhibitor 2D [K06623]
- cdkn1bb (133443830): cyclin-dependent kinase inhibitor 1B [K06624]
- cdkn1d (133423997): cyclin-dependent kinase inhibitor 1A [K06625]
- cdkn1a (133449348): cyclin-dependent kinase inhibitor 1A [K06625]
- plk1 (133442107): serine/threonine-protein kinase PLK1 [K06631; EC 2.7.11.21]
- mdm2 (133424218): E3 ubiquitin-protein ligase Mdm2 [K06643; EC 2.3.2.27]
- irs4b (133420029): insulin receptor substrate 2-A [K07187]
- 133425068: insulin receptor substrate 2-like isoform X1 [K07187]
- irs2b (133445857): insulin receptor substrate 2 [K07187]
- 133420064: solute carrier family 2, facilitated glucose transporter member 4-like [K07191]
- prkaa1 (133454998): 5'-AMP-activated protein kinase catalytic subunit alpha-1 [K07198; EC 2.7.11.31]
- prkaa2 (133458313): 5'-AMP-activated protein kinase catalytic subunit alpha-2 [K07198; EC 2.7.11.31]
- 133450913: 5'-AMP-activated protein kinase subunit beta-1-like [K07199]
- prkab1b (133451390): 5'-AMP-activated protein kinase subunit beta-1b [K07199]
- prkab2 (133452651): 5'-AMP-activated protein kinase subunit beta-2 [K07199]
- prkab1a (133455398): 5'-AMP-activated protein kinase subunit beta-1a isoform X1 [K07199]
- 133423738: 5'-AMP-activated protein kinase subunit gamma-2-like [K07200]
- prkag3a (133424874): 5'-AMP-activated protein kinase subunit gamma-1 isoform X1 [K07200]
- prkag3b (133446180): 5'-AMP-activated protein kinase subunit gamma-3b [K07200]
- 133448754: 5'-AMP-activated protein kinase subunit gamma-1-like [K07200]
- 133452735: 5'-AMP-activated protein kinase subunit gamma-1-like isoform X1 [K07200]
- foxo1a (133441940): forkhead box protein O1 [K07201]
- 133459691: forkhead box protein O1 [K07201]
- ikbkb (133450689): inhibitor of nuclear factor kappa-B kinase subunit beta [K07209; EC 2.7.11.10]
- stk11 (133452638): serine/threonine-protein kinase STK11 [K07298; EC 2.7.11.1]
- zgc:55558 (133422137): GTPase KRas [K07827]
- kras (133444386): GTPase KRas isoform X1 [K07827]
- atg12 (133441045): ubiquitin-like protein ATG12 [K08336]
- gabarapa (133420093): GABA(A) receptor-associated protein a [K08341]
- zgc:92606 (133434362): gamma-aminobutyric acid receptor-associated protein-like 1 [K08341]
- gabarapl2 (133443914): gamma-aminobutyric acid receptor-associated protein-like 2 [K08341]
- araf (133450793): serine/threonine-protein kinase A-Raf isoform X1 [K08845; EC 2.7.11.1]
- plk2b (133450584): serine/threonine-protein kinase PLK2b [K08861; EC 2.7.11.21]
- plk3 (133452702): serine/threonine-protein kinase PLK3 [K08862; EC 2.7.11.21]
- plk4 (133461979): serine/threonine-protein kinase PLK4 [K08863; EC 2.7.11.21]
- csnk1e (133419678): casein kinase I isoform X1 [K08960; EC 2.7.11.1]
- 133421402: casein kinase I isoform X1 [K08960; EC 2.7.11.1]
- foxg1c (133442504): forkhead box protein G [K09385]
- foxg1a (133462073): forkhead box protein G [K09385]
- 133463902: forkhead box protein G [K09385]
- foxo3b (133418637): forkhead box protein O3B [K09408]
- foxo6b (133460561): forkhead box protein O6b [K09408]
- foxo3a (133462594): forkhead box protein O3a [K09408]
- 133451157: cyclin G2 [K10146]
- ccng2 (133455530): cyclin G2 [K10146]
- ccndx (133422574): G1/S-specific cyclin-D2 [K10151]
- 133424308: G1/S-specific cyclin-D2 [K10151]
- 133424530: G1/S-specific cyclin-D2 [K10151]
- ccnd2a (133443949): G1/S-specific cyclin-D2 [K10151]
- fbxo25 (133418349): F-box protein 25/32 [K10305]
- fbxo32 (133426345): F-box protein 25/32 [K10305]
- rag1 (133444701): V(D)J recombination-activating protein 1 [K10628; EC 2.3.2.27]
- rag2 (133444700): recombination-activating protein 2 [K10988]
- sirt1 (133463614): NAD-dependent protein deacetylase sirtuin 1 [K11411; EC 2.3.1.286]
- setd7 (133447300): [histone H3]-lysine4 N-methyltransferase [K11431; EC 2.1.1.364]
- prmt1 (133422794): type I protein arginine methyltransferase [K11434; EC 2.1.1.319]
- usp7 (133422496): ubiquitin carboxyl-terminal hydrolase 7 isoform X1 [K11838; EC 3.4.19.12]
- foxo4 (133447099): forkhead box protein O4 [K12358]
- sgk1 (133418631): serine/threonine-protein kinase Sgk1 isoform X1 [K13302; EC 2.7.11.1]
- sgk2b (133441004): serine/threonine-protein kinase Sgk2b [K13302; EC 2.7.11.1]
- 133460757: serine/threonine-protein kinase Sgk1-like isoform X1 [K13302; EC 2.7.11.1]
- 133461363: serine/threonine-protein kinase Sgk1-like isoform X1 [K13302; EC 2.7.11.1]
- sgk2a (133457372): serine/threonine-protein kinase Sgk2 [K13303; EC 2.7.11.1]
- sgk3 (133423255): serine/threonine-protein kinase Sgk3 [K13304; EC 2.7.11.1]
- tgfb1a (133442009): transforming growth factor, beta 1a [K13375]
- tgfb5 (133447112): transforming growth factor beta-2 proprotein [K13376]
- tgfb3 (133461883): transforming growth factor beta-3 proprotein [K13377]
- 133464397: transforming growth factor beta-3 proprotein-like [K13377]
- homer1 (133455080): homer protein homolog 1 isoform X1 [K15010]
- zgc:73226 (133454564): BCL2/adenovirus E1B 19 kDa protein-interacting protein 3 [K15464]
- bnip4 (133464003): BCL2 interacting protein 4 [K15464]
- bcl6ab (133452010): B-cell lymphoma 6 protein [K15618]
- bcl6aa (133458069): B-cell lymphoma 6 protein [K15618]
- si:ch73-335l21.1 (133419995): insulin receptor substrate 1-B [K16172]
- si:ch211-284e13.4 (133459682): insulin receptor substrate 1-B [K16172]
- rbl2 (133444089): retinoblastoma-like protein 2 [K16332]
- bcl2l11 (133463245): Bcl-2-like protein 11 [K16341]
- klf2b (133452428): krueppel-like factor 2 [K17845]
- 133458000: krueppel-like factor 2 [K17845]
- 133436727: forkhead box protein O6 [K17847]
- 133448714: Arf-GAP with GTPase, ANK repeat and PH domain-containing protein 2 [K17848]
- agap2 (133456630): Arf-GAP with GTPase, ANK repeat and PH domain-containing protein 2 [K17848]
- 133422026: G2/mitotic-specific cyclin-B2-like isoform X1 [K21770]
- ccnb3 (133420053): G2/mitotic-specific cyclin-B3 [K21771]
- smad3b (133444189): mothers against decapentaplegic homolog 3 [K23605]
- smad3a (133459688): mothers against decapentaplegic homolog 3 [K23605]

This pathway is FoxO signaling pathway - Cololabis saira (Pacific saury).
KEGG pathway csai04068
Class: Environmental Information Processing > Signal transduction
